Sucrose metabolism in Ricinus communis

Class: Glycan biosynthesis. Proteins placed by automatic annotation (unreviewed entries).

Other members. Genes: SUT1 (O65883), Scr1 (Q41152), SUC4 (Q645N2)
